# Cyanoamino acid metabolism - Cellulomonas xiejunii
KEGG pathway cxie00460
Organism: Cellulomonas xiejunii (Prokaryotes > Bacteria > Actinomycetota > Cellulomonas)
The steps and any description are KEGG's general ones. This genome's genes are matched to them by orthology.
Class: Metabolism > Metabolism of other amino acids

## Reactions
  3-Cyano-L-alanine => gamma-Glutamyl-beta-cyanoalanine. 3-Cyano-L-alanine + L-Glutamate <=> gamma-Glutamyl-beta-cyanoalanine + H2O (R03970, EC 2.3.2.2). Catalysed by gamma-glutamyltranspeptidase / glutathione hydrolase: NP048_15420, ggt (NP048_18210).
  3-Aminopropiononitrile => gamma-Glutamyl-beta-aminopropiononitrile. 3-Aminopropiononitrile + L-Glutamate <=> gamma-Glutamyl-beta-aminopropiononitrile + H2O (R03971, EC 2.3.2.2). Catalysed by gamma-glutamyltranspeptidase / glutathione hydrolase: NP048_15420, ggt.
  Dhurrin => (S)-4-Hydroxymandelonitrile. Dhurrin + H2O <=> (S)-4-Hydroxymandelonitrile + beta-D-Glucose (R10035, EC 3.2.1.21). Catalysed by beta-glucosidase: NP048_15545; beta-glucosidase: NP048_00935, NP048_05550.
  Glycine <=> L-Serine. 5,10-Methylenetetrahydrofolate + Glycine + H2O <=> Tetrahydrofolate + L-Serine (R00945, EC 2.1.2.1). Catalysed by glycine hydroxymethyltransferase: NP048_12665.
  Prunasin => Mandelonitrile. Prunasin + H2O <=> Mandelonitrile + D-Glucose (R02558, EC 3.2.1.21). Catalysed by beta-glucosidase: NP048_15545; beta-glucosidase: NP048_00935, NP048_05550.
  Amygdalin => Prunasin. Prunasin + D-Glucose <=> Amygdalin + H2O (R02985, EC 3.2.1.21). Catalysed by beta-glucosidase: NP048_15545; beta-glucosidase: NP048_00935, NP048_05550.
  Lotaustralin => (2R)-2-Hydroxy-2-methylbutanenitrile. Lotaustralin + H2O <=> (2R)-2-Hydroxy-2-methylbutanenitrile + beta-D-Glucose (R10039, EC 3.2.1.21). Catalysed by beta-glucosidase: NP048_15545; beta-glucosidase: NP048_00935, NP048_05550.
  Linamarin => Acetone cyanohydrin. Linamarin + H2O <=> Acetone cyanohydrin + beta-D-Glucose (R10040, EC 3.2.1.21). Catalysed by beta-glucosidase: NP048_15545; beta-glucosidase: NP048_00935, NP048_05550.

## Compounds on the reference map, across all species
Ammonia; Glycine; L-Aspartate; L-Serine; L-Phenylalanine; L-Tyrosine; L-Cysteine; L-Asparagine; L-Valine; Glutamate; L-Isoleucine; Formamide; Mandelonitrile; Prunasin; Hydrogen cyanide; Alanine; Linamarin; 3-Cyano-L-alanine; Acetone cyanohydrin; N-Hydroxy-L-tyrosine; (E)-2-Methylpropanal oxime; (S)-4-Hydroxymandelonitrile; (E)-4-Hydroxyphenylacetaldoxime; Dhurrin; 3-Aminopropiononitrile; gamma-Glutamyl-beta-cyanoalanine; alpha-Aminopropiononitrile; gamma-Amino-gamma-cyanobutanoate; gamma-Glutamyl-beta-aminopropiononitrile; Amygdalin; Lotaustralin; N,N-Dihydroxy-L-tyrosine; Phenylacetonitrile; (Z)-Phenylacetaldehyde oxime; (2R)-2-Hydroxy-2-methylbutanenitrile; (E)-2-Methylbutanal oxime; N-Hydroxy-L-phenylalanine; (E)-Phenylacetaldoxime; N,N-Dihydroxy-L-phenylalanine; N-Hydroxy-L-isoleucine; N,N-Dihydroxy-L-isoleucine; (Z)-2-Methylbutanal oxime; N-Hydroxy-L-valine; N,N-Dihydroxy-L-valine; (Z)-2-Methylpropanal oxime

## Related pathways
  Alanine, aspartate and glutamate metabolism; Glycine, serine and threonine metabolism; Cysteine and methionine metabolism; Valine, leucine and isoleucine biosynthesis; Tyrosine metabolism; Phenylalanine metabolism; beta-Alanine metabolism; Selenocompound metabolism; D-Amino acid metabolism; Glutathione metabolism; Nitrogen metabolism
